L-histidine biosynthesis in Citrifermentans bemidjiense Bem

Class: Amino-acid biosynthesis. Proteins placed by automatic annotation (unreviewed entries).

Sub-pathway: L-histidine from 5-phospho-alpha-D-ribose 1-diphosphate
Step 1 of 9: ATP phosphoribosyltransferase (EC 2.4.2.17). Genes: hisG (Gbem_0727, B5EE15)
  1-(5-phospho-beta-D-ribosyl)-ATP + diphosphate = 5-phospho-alpha-D-ribose 1-diphosphate + ATP [RHEA:18473]
Step 2 of 9: phosphoribosyl-ATP diphosphatase (EC 3.6.1.31). Genes: hisE (Gbem_3699, B5EDR3)
  1-(5-phospho-beta-D-ribosyl)-ATP + H2O = 1-(5-phospho-beta-D-ribosyl)-5'-AMP + diphosphate + H(+) [RHEA:22828]
Step 5 of 9: imidazole glycerol-phosphate synthase (EC 4.3.2.10); glutaminase (EC 3.5.1.2). Genes: hisH (Gbem_3702, B5EDR6)
  5-[(5-phospho-1-deoxy-D-ribulos-1-ylimino)methylamino]-1-(5-phospho-beta-D-ribosyl)imidazole-4-carboxamide + L-glutamine = D-erythro-1-(imidazol-4-yl)glycerol 3-phosphate + 5-amino-1-(5-phospho-beta-D-ribosyl)imidazole-4-carboxamide + L-glutamate + H(+) [RHEA:24793]
  L-glutamine + H2O = L-glutamate + NH4(+) [RHEA:15889]
Step 9 of 9: histidinol dehydrogenase (EC 1.1.1.23). Genes: hisD (Gbem_3704, B5EDR8)
  L-histidinol + 2 NAD(+) + H2O = L-histidine + 2 NADH + 3 H(+) [RHEA:20641]

Not placed at a step:
Member: histidine--tRNA ligase (EC 6.1.1.21). Genes: hisZ (Gbem_0553, B5ECF4)
  tRNA(His) + L-histidine + ATP = L-histidyl-tRNA(His) + AMP + diphosphate + H(+) [RHEA:17313]
